Relaxin signaling pathway - Camelus dromedarius (Arabian camel)
KEGG pathway cdk04926
Organism: Camelus dromedarius (Arabian camel) (Eukaryotes > Animals > Mammals > Artiodactyla)
Derived from the reference map by orthology, which does not show that the pathway is active here.
Class: Organismal Systems > Endocrine system

Human relaxin-2 ("relaxin"), originally identified as a peptidic hormone of pregnancy, is now known to exert a range of pleiotropic effects including vasodilatory, anti-fibrotic and angiogenic effects in both males and females. It belongs to the so-called relaxin peptide family which includes the insulin-like peptides INSL3 and INSL5, and relaxin-3 (H3) as well as relaxin. INSL3 has clearly defined specialist roles in male and female reproduction, relaxin-3 is primarily a neuropeptide involved in stress and metabolic control, and INSL5 is widely distributed particularly in the gastrointestinal tract. These members of relaxin peptide family exert such effects binding to different kinds of receptors, classified as relaxin family peptide (RXFP) receptors: RXFP1, RXFP2, RXFP3, and RXFP4. These G protein-coupled receptors predominantly bind relaxin, INSL3, relaxin-3, and INSL-5, respectively. RXFP1 activates a wide spectrum of signaling pathways to generate second messengers that include cAMP and nitric oxide, whereas RXFP2 activates a subset of these pathways. Both RXFP3 and RXFP4 inhibit cAMP production, and RXFP3 activate MAP kinases.

## Interactions and regulation (reference wiring, genes placed by orthology)
  105106751 [RLN1_2] activates RXFP1.
  RXFP1 binds GNAO1, GNAS/105095655 [GNAS] and GNAI3/GNAI2/GNAI1.
  GNAO1 inhibits ADCY5.
  GNAO1 binds GNB1 group (GNB1, GNB2, GNB3, GNB4, GNB5, GNG3, GNG4, GNG5, GNG7, GNG8, GNG10, GNG11, GNG14, GNG12, GNG13, GNGT1, GNGT2, 116156024 [GNG4]).
  ADCY5 activates 3',5'-Cyclic AMP.
  3',5'-Cyclic AMP activates PRKACB/PRKACA.
  PRKACB/PRKACA activates CREB1 group (CREB1, ATF2, ATF4, CREB3L4, CREB3L2, CREB3, CREB3L3, CREB3L1, CREB5, ATF6B) and NFKBIA by phosphorylation.
  CREB1 group induces expression of VEGFA group (VEGFA, VEGFB, VEGFC, VEGFD).
  NFKBIA dissociates from NFKB1/RELA.
  NFKB1/RELA induces expression of VEGFA group, NOS2 and MMP2/MMP9.
  GNB1 group activates PIK3CA group (PIK3CA, PIK3CB, PIK3CD, PIK3R1, PIK3R3, PIK3R2).
  PIK3CA group activates Phosphatidylinositol-3,4,5-trisphosphate.
  PIK3CA group indirectly activates RAF1.
  Phosphatidylinositol-3,4,5-trisphosphate activates AKT2/AKT3/AKT1 and PRKCZ.
  PRKCZ indirectly activates ADCY5.
  AKT2/AKT3/AKT1 activates NOS3 by phosphorylation.
  NOS3 activates Nitric oxide.
  Nitric oxide indirectly induces expression of MMP1, MMP9, MMP2 and MMP13.
  Nitric oxide inhibits SMAD2.
  SMAD2 induces expression of ACTA2 and COL1A2 group (COL1A2, COL1A1, COL3A1, COL4A4, COL4A3, COL4A2, COL4A1, COL4A6, COL4A5).
  RAF1 activates MAP2K1/MAP2K2 by phosphorylation.
  MAP2K1/MAP2K2 activates MAPK1/MAPK3 by phosphorylation.
  MAPK1/MAPK3 indirectly induces expression of VEGFA group, MMP2/MMP9 and NOS1.
  GNAS/105095655 [GNAS] activates ADCY5.
  GNAS/105095655 [GNAS] binds GNB1 group.
  GNAI3/GNAI2/GNAI1 binds GNB1 group.
  MMP2 activates EDN1.
  EDN1 activates EDNRB.
  EDNRB binds GNAO1 and GNAI3/GNAI2/GNAI1.
  MMP9 activates EDN1.
  NOS1 activates Nitric oxide.
  NOS2 activates Nitric oxide.
  TGFB1 activates the complex of TGFBR1 + TGFBR2.
  The complex of TGFBR1 + TGFBR2 activates SMAD2.
  105106751 [RLN1_2] activates RXFP2.
  RXFP2 binds GNAO1 and GNAS/105095655 [GNAS].
  GNAO1 inhibits ADCY1 group (ADCY1, ADCY2, ADCY3, ADCY4, ADCY5, ADCY6, ADCY7, ADCY8, ADCY9).
  ADCY1 group activates 3',5'-Cyclic AMP.
  GNAS/105095655 [GNAS] activates ADCY1 group.
  INSL3 activates RXFP2.
  RLN3 activates RXFP3.
  RXFP3 binds GNAO1, GNAI3/GNAI2/GNAI1 and ARRB1/ARRB2.
  RXFP3 indirectly activates EGFR.
  GNB1 group activates PLCB2 group (PLCB2, PLCB1, PLCB4, PLCB3).
  PLCB2 group indirectly activates PRKCA.
  PRKCA indirectly activates NFKBIA.
  PRKCA activates MAP2K4/MAP2K7 and HRAS/KRAS/NRAS.
  HRAS/KRAS/NRAS activates RAF1.
  MAPK1/MAPK3 activates JUN/FOS.
  MAP2K4/MAP2K7 activates MAPK11 group (MAPK11, MAPK12, MAPK13, MAPK14) and MAPK10/MAPK8/MAPK9 by phosphorylation.
  MAPK10/MAPK8/MAPK9 activates JUN/FOS by phosphorylation.
  MAPK11 group activates JUN/FOS by phosphorylation.
  PIK3CA group activates SRC.
  SRC activates SHC1 group (SHC1, SHC2, SHC3, SHC4).
  SHC1 group activates SOS2/SOS1.
  SOS2/SOS1 activates HRAS/KRAS/NRAS.
  GNAI3/GNAI2/GNAI1 inhibits ADCY1 group.
  EGFR activates GRB2.
  GRB2 activates SHC1 group.
  INSL5 activates RXFP4.
  RXFP4 binds GNAO1, GNAI3/GNAI2/GNAI1 and GNA15.
  GNA15 activates PLCB2 group.
  PLCB2 group activates D-myo-Inositol 1,4,5-trisphosphate and Diacylglycerol.

## Genes
  PIK3CA (105085928): phosphatidylinositol 4,5-bisphosphate 3-kinase catalytic subunit alpha isoform [K00922; EC 2.7.1.153]
  PIK3CB (105086305): phosphatidylinositol 4,5-bisphosphate 3-kinase catalytic subunit beta isoform [K00922; EC 2.7.1.153]
  PIK3CD (105107003): phosphatidylinositol 4,5-bisphosphate 3-kinase catalytic subunit delta isoform [K00922; EC 2.7.1.153]
  MMP1 (105087169): interstitial collagenase [K01388; EC 3.4.24.7]
  MMP2 (105097506): 72 kDa type IV collagenase isoform X1 [K01398; EC 3.4.24.24]
  MMP9 (105087845): matrix metalloproteinase-9 [K01403; EC 3.4.24.35]
  NFKB1 (105089560): nuclear factor NF-kappa-B p105 subunit isoform X1 [K02580]
  PIK3R1 (105084758): phosphatidylinositol 3-kinase regulatory subunit alpha isoform X1 [K02649]
  PIK3R3 (105092913): phosphatidylinositol 3-kinase regulatory subunit gamma isoform X2 [K02649]
  PIK3R2 (105101867): phosphatidylinositol 3-kinase regulatory subunit beta isoform X1 [K02649]
  PRKCA (105092299): protein kinase C alpha type isoform X1 [K02677; EC 2.7.11.13]
  HRAS (105105427): GTPase HRas isoform X1 [K02833]
  SOS2 (105091467): LOW QUALITY PROTEIN: son of sevenless homolog 2 [K03099]
  SOS1 (105103654): son of sevenless homolog 1 isoform X1 [K03099]
  EDNRB (105103153): endothelin receptor type B [K04198]
  RXFP1 (105094771): relaxin receptor 1 isoform X1 [K04306]
  RXFP2 (105101132): relaxin receptor 2 [K04307]
  PRKACB (105095035): cAMP-dependent protein kinase catalytic subunit beta isoform X1 [K04345; EC 2.7.11.11]
  PRKACA (105100776): cAMP-dependent protein kinase catalytic subunit alpha [K04345; EC 2.7.11.11]
  GNG14 (105104066): putative guanine nucleotide-binding protein G(I)/G(S)/G(O) subunit gamma-14 isoform X3 [K04347]
  GNG12 (116156911): guanine nucleotide-binding protein G(I)/G(S)/G(O) subunit gamma-12 [K04347]
  EGFR (105105749): LOW QUALITY PROTEIN: epidermal growth factor receptor [K04361; EC 2.7.10.1]
  GRB2 (105104642): growth factor receptor-bound protein 2 [K04364]
  RAF1 (105093099): RAF proto-oncogene serine/threonine-protein kinase isoform X1 [K04366; EC 2.7.11.1]
  MAP2K1 (105093267): dual specificity mitogen-activated protein kinase kinase 1 [K04368; EC 2.7.12.2]
  MAP2K2 (105105302): dual specificity mitogen-activated protein kinase kinase 2 isoform X1 [K04369; EC 2.7.12.2]
  MAPK1 (105095214): mitogen-activated protein kinase 1 [K04371; EC 2.7.11.24]
  MAPK3 (105102769): mitogen-activated protein kinase 3 [K04371; EC 2.7.11.24]
  ATF4 (105091928): cyclic AMP-dependent transcription factor ATF-4 [K04374]
  FOS (105086086): proto-oncogene c-Fos [K04379]
  TGFBR2 (105087202): TGF-beta receptor type-2 [K04388; EC 2.7.11.30]
  MAP2K4 (105095916): dual specificity mitogen-activated protein kinase kinase 4 isoform X1 [K04430; EC 2.7.12.2]
  MAP2K7 (105087572): dual specificity mitogen-activated protein kinase kinase 7 isoform X1 [K04431; EC 2.7.12.2]
  ARRB1 (105098223): beta-arrestin-1 isoform X1 [K04439]
  ARRB2 (105101482): beta-arrestin-2 [K04439]
  MAPK10 (105091591): mitogen-activated protein kinase 10 isoform X4 [K04440; EC 2.7.11.24]
  MAPK8 (105094659): mitogen-activated protein kinase 8 isoform X1 [K04440; EC 2.7.11.24]
  MAPK9 (105100625): mitogen-activated protein kinase 9 isoform X1 [K04440; EC 2.7.11.24]
  MAPK11 (105090355): mitogen-activated protein kinase 11 [K04441; EC 2.7.11.24]
  MAPK12 (105090356): mitogen-activated protein kinase 12 isoform X1 [K04441; EC 2.7.11.24]
  MAPK13 (105101337): mitogen-activated protein kinase 13 isoform X2 [K04441; EC 2.7.11.24]
  MAPK14 (105101338): mitogen-activated protein kinase 14 isoform X1 [K04441; EC 2.7.11.24]
  JUN (105092850): LOW QUALITY PROTEIN: transcription factor AP-1 [K04448]
  ATF2 (105097571): cyclic AMP-dependent transcription factor ATF-2 [K04450]
  AKT2 (105093393): RAC-beta serine/threonine-protein kinase isoform X1 [K04456; EC 2.7.11.1]
  AKT3 (105099264): RAC-gamma serine/threonine-protein kinase isoform X3 [K04456; EC 2.7.11.1]
  AKT1 (105104845): RAC-alpha serine/threonine-protein kinase isoform X1 [K04456; EC 2.7.11.1]
  SMAD2 (105097587): mothers against decapentaplegic homolog 2 isoform X1 [K04500]
  GNAO1 (105096168): guanine nucleotide-binding protein G(o) subunit alpha isoform X1 [K04534]
  GNB1 (105105557): guanine nucleotide-binding protein G(I)/G(S)/G(T) subunit beta-1 [K04536]
  GNB2 (105088562): guanine nucleotide-binding protein G(I)/G(S)/G(T) subunit beta-2 [K04537]
  GNB4 (105085924): guanine nucleotide-binding protein subunit beta-4 [K04538]
  GNB5 (105086620): guanine nucleotide-binding protein subunit beta-5 [K04539]
  GNG3 (105091500): guanine nucleotide-binding protein G(I)/G(S)/G(O) subunit gamma-3 [K04540]
  GNG4 (105088827): guanine nucleotide-binding protein G(I)/G(S)/G(O) subunit gamma-4 [K04541]
  116156024: guanine nucleotide-binding protein G(I)/G(S)/G(O) subunit gamma-4 [K04541]
  GNG5 (105095042): LOW QUALITY PROTEIN: guanine nucleotide-binding protein G(I)/G(S)/G(O) subunit gamma-5 [K04542]
  GNG7 (116148370): guanine nucleotide-binding protein G(I)/G(S)/G(O) subunit gamma-7 [K04543]
  GNG8 (105104028): guanine nucleotide-binding protein G(I)/G(S)/G(O) subunit gamma-8 isoform X5 [K04544]
  GNG10 (116152527): guanine nucleotide-binding protein G(I)/G(S)/G(O) subunit gamma-10 [K04545]
  GNG11 (105088740): guanine nucleotide-binding protein G(I)/G(S)/G(O) subunit gamma-11 [K04546]
  GNG13 (105098452): guanine nucleotide-binding protein G(I)/G(S)/G(O) subunit gamma-13 [K04547]
  GNGT1 (105088741): guanine nucleotide-binding protein G(T) subunit gamma-T1 [K04548]
  GNGT2 (116157907): guanine nucleotide-binding protein G(I)/G(S)/G(O) subunit gamma-T2 isoform X1 [K04549]
  GNAI3 (105085647): guanine nucleotide-binding protein G(i) subunit alpha [K04630]
  GNAI2 (105087520): guanine nucleotide-binding protein G(i) subunit alpha-2 [K04630]
  GNAI1 (105100375): guanine nucleotide-binding protein G(i) subunit alpha-1 [K04630]
  105095655: neuroendocrine secretory protein 55 [K04632]
  GNAS (105095656): LOW QUALITY PROTEIN: guanine nucleotide-binding protein G(s) subunit alpha isoforms XLas [K04632]
  GNA15 (105102663): LOW QUALITY PROTEIN: guanine nucleotide-binding protein subunit alpha-15 [K04637]
  TGFBR1 (105086891): TGF-beta receptor type-1 isoform X1 [K04674; EC 2.7.11.30]
  NFKBIA (105092140): NF-kappa-B inhibitor alpha [K04734]
  RELA (105102595): transcription factor p65 isoform X1 [K04735]
  VEGFA (105088633): vascular endothelial growth factor A [K05448]
  VEGFC (105084416): vascular endothelial growth factor C [K05449]
  VEGFD (105100399): vascular endothelial growth factor D [K05449]
  SRC (105084996): proto-oncogene tyrosine-protein kinase Src isoform X1 [K05704; EC 2.7.10.2]
  PLCB2 (105096910): LOW QUALITY PROTEIN: 1-phosphatidylinositol 4,5-bisphosphate phosphodiesterase beta-2 [K05858; EC 3.1.4.11]
  PLCB1 (105101292): 1-phosphatidylinositol 4,5-bisphosphate phosphodiesterase beta-1 isoform X1 [K05858; EC 3.1.4.11]
  PLCB4 (105101500): 1-phosphatidylinositol 4,5-bisphosphate phosphodiesterase beta-4 isoform X1 [K05858; EC 3.1.4.11]
  PLCB3 (105101545): 1-phosphatidylinositol 4,5-bisphosphate phosphodiesterase beta-3 isoform X4 [K05858; EC 3.1.4.11]
  CREB1 (105093562): cyclic AMP-responsive element-binding protein 1 isoform X2 [K05870]
  COL1A2 (105088734): collagen alpha-2(I) chain [K06236]
  COL1A1 (105104820): collagen alpha-1(I) chain isoform X1 [K06236]
  COL4A4 (105088289): collagen alpha-4(IV) chain isoform X1 [K06237]
  COL4A3 (105088300): collagen alpha-3(IV) chain isoform X1 [K06237]
  COL4A2 (105094076): LOW QUALITY PROTEIN: collagen alpha-2(IV) chain [K06237]
  COL4A1 (105094080): collagen alpha-1(IV) chain [K06237]
  COL4A6 (105095427): collagen alpha-6(IV) chain isoform X1 [K06237]
  COL4A5 (105099555): collagen alpha-5(IV) chain isoform X2 [K06237]
  SHC1 (105089005): SHC-transforming protein 1 isoform X1 [K06279]
  GNB3 (105098202): guanine nucleotide-binding protein G(I)/G(S)/G(T) subunit beta-3 [K07825]
  KRAS (105100066): GTPase KRas isoform X1 [K07827]
  NRAS (105089630): GTPase NRas [K07828]
  MMP13 (105087166): matrix metalloproteinase-13 (collagenase 3) [K07994; EC 3.4.24.-]
  ADCY1 (105095715): adenylate cyclase type 1 [K08041; EC 4.6.1.1]
  ADCY2 (105094039): LOW QUALITY PROTEIN: adenylate cyclase type 2 [K08042; EC 4.6.1.1]
  ADCY3 (105100030): adenylate cyclase type 3 isoform X5 [K08043; EC 4.6.1.1]
  ADCY4 (105102432): adenylate cyclase type 4 isoform X1 [K08044; EC 4.6.1.1]
  ADCY5 (105090284): LOW QUALITY PROTEIN: adenylate cyclase type 5 [K08045; EC 4.6.1.1]
  ADCY6 (105103816): adenylate cyclase type 6 isoform X1 [K08046; EC 4.6.1.1]
  ADCY7 (105097528): adenylate cyclase type 7 isoform X1 [K08047; EC 4.6.1.1]
  ADCY8 (105096450): adenylate cyclase type 8 isoform X2 [K08048; EC 4.6.1.1]
  ADCY9 (105099828): adenylate cyclase type 9 [K08049; EC 4.6.1.1]
  RXFP3 (105087043): relaxin-3 receptor 1 [K08397]
  RXFP4 (105105665): relaxin-3 receptor 2 [K08398]
  CREB5 (105095833): cyclic AMP-responsive element-binding protein 5 isoform X1 [K09047]
  CREB3L4 (105089327): cyclic AMP-responsive element-binding protein 3-like protein 4 isoform X1 [K09048]
  CREB3L2 (105091622): cyclic AMP-responsive element-binding protein 3-like protein 2 [K09048]
  CREB3 (105102288): cyclic AMP-responsive element-binding protein 3 [K09048]
  CREB3L3 (105105303): cyclic AMP-responsive element-binding protein 3-like protein 3 isoform X1 [K09048]
  CREB3L1 (105106926): cyclic AMP-responsive element-binding protein 3-like protein 1 [K09048]
  ATF6B (105090854): cyclic AMP-dependent transcription factor ATF-6 beta [K09049]
  ACTA2 (105102830): actin, aortic smooth muscle isoform X1 [K12313]
  NOS1 (105104911): nitric oxide synthase, brain isoform X1 [K13240; EC 1.14.13.39]
  NOS2 (105088198): nitric oxide synthase, inducible isoform X1 [K13241; EC 1.14.13.39]
  NOS3 (105105831): nitric oxide synthase, endothelial isoform X1 [K13242; EC 1.14.13.39]
  TGFB1 (105093367): transforming growth factor beta-1 proprotein isoform X1 [K13375]
  EDN1 (105102504): endothelin-1 [K16366]
  VEGFB (105101542): vascular endothelial growth factor B isoform X1 [K16858]
  SHC2 (105093416): LOW QUALITY PROTEIN: SHC-transforming protein 2 [K17447]
  SHC3 (105086410): LOW QUALITY PROTEIN: SHC-transforming protein 3 [K17448]
  SHC4 (105104832): SHC-transforming protein 4 [K17449]
  PRKCZ (105105552): protein kinase C zeta type isoform X1 [K18952; EC 2.7.11.13]
  COL3A1 (105099047): collagen alpha-1(III) chain isoform X1 [K19720]
  105106751: prorelaxin-like isoform X1 [K21998]
  INSL3 (105101857): insulin-like 3 [K21999]
  RLN3 (105100772): relaxin-3 [K22000]
  INSL5 (105096619): insulin-like peptide INSL5 isoform X1 [K22001]
